Alternate Carbon Metabolism in Negativicoccus massiliensis AT7
Subsystem of EMBL GEMs Negativicoccus massiliensis AT7, a genome-scale metabolic model of Negativicoccus massiliensis AT7. It holds 43 reactions and 21 genes.
The model file names no subsystems; reactions are grouped by the subsystem or pathway that their identifiers have in BiGG, VMH, KEGG or MetaCyc, so a group may be only a fragment of its pathway.

- 5-Dehydro-D-gluconate + H+ + NADPH <-> D-Gluconate + NADP+ in the cytosol. 5-dehydro-D-gluconate reductase (EC 1.1.1.69), encoded by WP_075939443.1.
- ATP + D-Gluconate -> 6-Phospho-D-gluconate + ADP + H+ in the cytosol. Gluconokinase (EC 2.7.1.12), no gene assigned.
- D-Ribulose 5-phosphate <-> D-Arabinose 5-phosphate in the cytosol. Arabinose-5-phosphate isomerase (EC 5.3.1.13), encoded by WP_075938571.1.
- H2O + NADP+ + Propanal -> 2 H+ + NADPH + Propionate (n-C3:0) in the cytosol. Aldehyde dehydrogenase (propanal, NADP), encoded by WP_075939346.1.
- ATP + CoA + Propionate (n-C3:0) -> ADP + Phosphate + Propanoyl-CoA in the cytosol. Acetate-CoA ligase (ADP-forming) (EC 6.2.1.13), no gene assigned.
- Propanoyl-CoA + Succinate -> Propionate (n-C3:0) + Succinyl-CoA in the cytosol. Propanoyl-CoA: succinate CoA-transferase (EC 2.8.3.1), encoded by WP_075939660.1.
- Succinyl-CoA -> (R)-Methylmalonyl-CoA in the cytosol. Methylmalonyl-CoA mutase (EC 5.4.99.2), encoded by WP_075939115.1 and WP_075939116.1.
- (R)-Methylmalonyl-CoA <-> (S)-Methylmalonyl-CoA in the cytosol. Methylmalonyl-CoA epimerase (EC 5.1.99.1), encoded by WP_075939113.1.
- N-Acetyl-D-mannosamine + ATP -> N-Acetyl-D-mannosamine 6-phosphate + ADP + H+ in the cytosol. N-acetyl-D-mannosamine kinase (EC 2.7.1.60), no gene assigned.
- N-Acetyl-D-mannosamine 6-phosphate <-> N-Acetyl-D-glucosamine 6-phosphate in the cytosol. N-acetylmannosamine 6-phosphate epimerase (EC 5.1.3.9), no gene assigned.
- N-Acetyl-D-glucosamine 6-phosphate + H2O -> Acetate + D-Glucosamine 6-phosphate in the cytosol. N-acetylglucosamine-6-phosphate deacetylase (EC 3.5.1.25), no gene assigned.
- D Arabinose <-> D-Ribulose in the cytosol. L-fucose isomerase (EC 5.3.1.3), encoded by WP_075939611.1.
- H2O + Cyclic diguanosine monophosphate -> H+ + 5-Phosphoguanylyl(3->5)guanosine in the cytosol. 3,5-cyclic-nucleotide phosphodiesterase, encoded by WP_075938931.1.
- 2,4-Dihydroxyhept-2-enedioate -> Pyruvate + Succinic semialdehyde in the cytosol. 2,4-dihydroxyhept-2-ene-1,7-dioic acid aldolase (EC 4.1.2.52), no gene assigned.
- ATP + Deoxyribose -> 2-Deoxy-D-ribose 5-phosphate + ADP + H+ in the cytosol. Deoxyribokinase (EC 2.7.1.15), encoded by WP_075939089.1.
- 2-Deoxy-D-ribose 5-phosphate -> Acetaldehyde + Glyceraldehyde 3-phosphate in the cytosol. Deoxyribose-phosphate aldolase (EC 4.1.2.4), encoded by WP_075939402.1.
- Acetaldehyde + H2O + NAD+ -> Acetate + 2 H+ + NADH in the cytosol. Aldehyde dehydrogenase (acetaldehyde, NAD) (EC 1.2.1.5), encoded by WP_075939346.1.
- Acetaldehyde + H2O + NADP+ -> Acetate + 2 H+ + NADPH in the cytosol. Aldehyde dehydrogenase (acetaldehyde, NADP) (EC 1.2.1.5), encoded by WP_075939346.1.
- D-Tagatose 1,6-biphosphate <-> Dihydroxyacetone phosphate + Glyceraldehyde 3-phosphate in the cytosol. Tagatose-bisphosphate aldolase (EC 4.1.2.40), no gene assigned.
- Dihydroxyacetone phosphate + H2O -> Dihydroxyacetone + Phosphate in the cytosol. Alkaline phosphatase (EC 3.1.3.2), encoded by WP_083631623.1.
- Glycerol 3-phosphate + NADP+ <-> Dihydroxyacetone phosphate + H+ + NADPH in the cytosol. Glycerol-3-phosphate dehydrogenase (NADP) (EC 1.1.1.94), encoded by WP_075938636.1.
- 2-Deoxy-D-ribose 1-phosphate <-> 2-Deoxy-D-ribose 5-phosphate in the cytosol. Phosphopentomutase 2 (deoxyribose) (EC 5.4.2.7), no gene assigned.
- Butanoyl-CoA + FAD + H2O + NAD+ -> Acetoacetyl-CoA + FADH2 + H+ + NADH in the cytosol. Fatty acid oxidation (Butanoyl-CoA ), no gene assigned.
- H2O + Sucrose 6-phosphate -> D-Fructose + D-Glucose 6-phosphate in the cytosol. Beta-fructofuranosidase (EC 3.2.1.26), encoded by WP_083631509.1.
- ATP + D-Fructose -> ADP + D-Fructose 6-phosphate + H+ in the cytosol. Hexokinase (D-fructose:ATP) (EC 2.7.1.4), no gene assigned.
- D-Mannose 6-phosphate <-> D-Fructose 6-phosphate in the cytosol. Mannose-6-phosphate isomerase (EC 5.3.1.8), no gene assigned.
- D-Glucose <-> D-Fructose in the cytosol. Xylose isomerase (EC 5.3.1.5), no gene assigned.
- D-Glucose 1-phosphate <-> D-Glucose 6-phosphate in the cytosol. Phosphoglucomutase (EC 5.4.2.5), encoded by WP_075939047.1 or WP_075939162.1 or WP_075939508.1.
- ATP + D-Galactose <-> ADP + Alpha-D-Galactose 1-phosphate + H+ in the cytosol. Galactokinase (EC 2.7.1.6), encoded by WP_075938698.1.
- Galactitol 1-phosphate + NAD+ <-> H+ + NADH + D-Tagatose 6-phosphate in the cytosol. Galactitol-1-phosphate dehydrogenase (EC 1.1.1.251, 1.1.1.), no gene assigned.
- ATP + D-Tagatose 6-phosphate -> ADP + H+ + D-Tagatose 1,6-biphosphate in the cytosol. Phosphofructokinase (EC 2.7.1.56), encoded by WP_075939472.1.
- Glycerol + NAD+ -> Dihydroxyacetone + H+ + NADH in the cytosol. Glycerol dehydrogenase (EC 1.1.1.6), encoded by WP_075938937.1.
- 2-Demethylmenaquinone 8 + Glycolate -> 2-Demethylmenaquinol 8 + Glyoxylate in the cytosol. Glycolate oxidase, no gene assigned.
- 5-Dehydro-D-gluconate + H+ + NADH <-> L-Idonate + NAD+ in the cytosol. L-idonate 5-dehydrogenase (EC 1.1.1.366), no gene assigned.
- H2O + L-Lactaldehyde + NAD+ -> 2 H+ + L-Lactate + NADH in the cytosol. Lactaldehyde dehydrogenase (EC 1.2.1.22), encoded by WP_075939346.1.
- D-Mannose 1-phosphate <-> D-Mannose 6-phosphate in the cytosol. Phosphomannomutase (EC 5.4.2.8), encoded by WP_075939162.1 or WP_075939508.1.
- Alpha-D-Ribose 1-phosphate <-> Alpha-D-Ribose 5-phosphate in the cytosol. Phosphopentomutase (EC 5.4.2, 5.4.2.2, 5.4.2.7), encoded by WP_075939162.1.
- ATP + D-Ribose -> ADP + H+ + Alpha-D-Ribose 5-phosphate in the cytosol. Ribokinase (EC 2.7.1.15), encoded by WP_075939089.1.
- H2O + Sucrose -> D-Fructose + D-Glucose in the cytosol. Sucrose hydrolyzing enzyme (EC 3.2.1.48), encoded by WP_083631509.1.
- 2-Oxoglutarate + O2 + Taurine -> Aminoacetaldehyde + CO2 + H+ + Sulfite + Succinate in the cytosol. Taurine dioxygenase (EC 1.14.11.17), no gene assigned.
- UDPglucose <-> UDPgalactose in the cytosol. UDPglucose 4-epimerase (EC 5.1.3.2), encoded by WP_075939430.1.
- D-Xylose <-> D-Xylulose in the cytosol. Xylose isomerase (EC 5.3.1.5), no gene assigned.
- ATP + D-Xylulose -> ADP + H+ + D-Xylulose 5-phosphate in the cytosol. Xylulokinase (EC 2.7.1.17), no gene assigned.